Citric Acid Cycle in Arthrobacter enclensis NIO 1008
Subsystem of EMBL GEMs Arthrobacter enclensis NIO 1008, a genome-scale metabolic model of Arthrobacter enclensis NIO 1008. It holds 16 reactions and 17 genes.
The model file names no subsystems; reactions are grouped by the subsystem or pathway that their identifiers have in BiGG, VMH, KEGG or MetaCyc, so a group may be only a fragment of its pathway.

1. Oxoglutarate dehydrogenase (dihydrolipoamide S-succinyltransferase) (AKGDb), EC 2.3.1.61
   Coenzyme A + S Succinyldihydrolipoamide => Succinyl-CoA + Dihydrolipoamide  (cytosol)
   Genes: WP_058267078.1

2. Succinyl-CoA synthetase (ADP-forming) (SUCOAS), EC 6.2.1.5
   ATP + Coenzyme A + Succinate <=> ADP + Phosphate + Succinyl-CoA  (cytosol)
   Genes: WP_058269447.1 and WP_058269448.1

3. Fumarate reductase (FRD3), EC 1.3.99.1
   2-Demethylmenaquinol 8 + Fumarate => 2-Demethylmenaquinone 8 + Succinate  (cytosol)
   Genes: WP_058268632.1 and WP_058268633.1 and WP_058268634.1 and WP_074446982.1

4. Fumarase (FUM), EC 4.2.1.2
   Fumarate + H2O <=> L-Malate  (cytosol)
   Genes: WP_058268676.1

5. Malate dehydrogenase (MDH), EC 1.1.1.37
   L-Malate + Nicotinamide adenine dinucleotide <=> H+ + Nicotinamide adenine dinucleotide - reduced + Oxaloacetate  (cytosol)
   Genes: WP_058269348.1

6. Citrate synthase (CS), EC 2.3.3.3
   Acetyl-CoA + H2O + Oxaloacetate => Citrate + Coenzyme A + H+  (cytosol)
   Genes: WP_058266623.1 or WP_058267005.1

7. Aconitase (ACONT), EC 4.2.1.3
   Citrate <=> Isocitrate  (cytosol)
   Genes: WP_058267107.1

8. Aconitase (half-reaction B, Isocitrate hydro-lyase) (ACONTb), EC 4.2.1.3
   Cis-Aconitate + H2O <=> Isocitrate  (cytosol)
   Genes: WP_082642001.1

9. Isocitrate dehydrogenase (NADP) (ICDHyr), EC 1.1.1.42
   Isocitrate + Nicotinamide adenine dinucleotide phosphate <=> 2-Oxoglutarate + CO2 + Nicotinamide adenine dinucleotide phosphate - reduced  (cytosol)
   Genes: WP_058268605.1

10. 2 oxoglutarate decarboxylase (OXGDC), EC 4.1.1.71
   2-Oxoglutarate + H+ => CO2 + Succinic semialdehyde  (cytosol)
   Genes: WP_058266758.1

11. Aconitase (half-reaction A, Citrate hydro-lyase) (ACONTa), EC 4.2.1.3
   Citrate <=> Cis-Aconitate + H2O  (cytosol)
   Genes: WP_082642001.1

12. Citrate lyase (CITL), EC 4.1.3.6
   Citrate => Acetate + Oxaloacetate  (cytosol)
   Genes: WP_058269131.1

13. Malate dehydrogenase (ubiquinone 8 as acceptor) (MDH2)
   L-Malate + Ubiquinone-8 => Oxaloacetate + Ubiquinol-8  (cytosol)
   Genes: WP_058266841.1

14. Malate dehydrogenase (menaquinone 8 as acceptor) (MDH3)
   L-Malate + Menaquinone 8 => Menaquinol 8 + Oxaloacetate  (cytosol)
   Genes: WP_058266841.1

15. Fumarate reductase (FRD2)
   Fumarate + Menaquinol 8 => Menaquinone 8 + Succinate  (cytosol)
   Genes: WP_058268632.1 and WP_058268633.1 and WP_058268634.1 and WP_074446982.1

16. Succinate dehydrogenase (SUCD1), EC 1.3.5.1
   Flavin adenine dinucleotide reduced + Fumarate => Flavin adenine dinucleotide oxidized + Succinate  (cytosol)
   Genes: WP_058268632.1 and WP_058268633.1 and WP_058268634.1 and WP_074446982.1

Genes: WP_058267107.1, WP_082642001.1, WP_058267078.1, WP_058269131.1, WP_058266623.1, WP_058267005.1, WP_058268632.1, WP_058268633.1, WP_058268634.1, WP_074446982.1, WP_058268676.1, WP_058268605.1, WP_058269348.1, WP_058266841.1, WP_058266758.1, WP_058269447.1, WP_058269448.1